Organism: Nocardia huaxiensis. Proteins placed by automatic annotation (unreviewed entries).

Other members. Genes: rfbD (H0264_12195, A0A7D6VM33)

Pathway: dTDP-L-rhamnose biosynthesis (carbohydrate biosynthesis) in Nocardia huaxiensis.
